# Peptidoglycan biosynthesis - Achromobacter spanius
KEGG pathway asw00550
Organism: Achromobacter spanius (Prokaryotes > Bacteria > Betaproteobacteria > Achromobacter)
Derived from the reference map by orthology, which does not show that the pathway is active here.
Class: Metabolism > Glycan biosynthesis and metabolism

Peptidoglycan is a macromolecule made of long aminosugar strands cross-linked by short peptides. It forms the cell wall in bacteria surrounding the cytoplasmic membrane. The glycan strands are typically comprised of repeating N-acetylglucosamine (GlcNAc) and N-acetylmuramic acid (MurNAc) disaccharides. Each MurNAc is linked to a peptide of three to five amino acid residues. Disaccharide subunits are first assembled on the cytoplasmic side of the bacterial membrane on a polyisoprenoid anchor (lipid I and II). Polymerization of disaccharide subunits by transglycosylases and cross-linking of glycan strands by transpeptidases occur on the other side of the membrane. Bacterial cell wall biosynthesis inhibitors form a major class of antibiotics.

## Reactions
* UDP-N-acetyl-alpha-D-glucosamine => UDP-N-acetyl-3-(1-carboxyvinyl)-D-glucosamine. Phosphoenolpyruvate + UDP-N-acetyl-alpha-D-glucosamine <=> UDP-N-acetyl-3-(1-carboxyvinyl)-D-glucosamine + Orthophosphate (R00660, EC 2.5.1.7). Catalysed by UDP-N-acetylglucosamine 1-carboxyvinyltransferase: murA (CVS48_05090), CVS48_21205.
* UDP-N-acetyl-3-(1-carboxyvinyl)-D-glucosamine => UDP-N-acetylmuramate. UDP-N-acetylmuramate + NAD+ <=> UDP-N-acetyl-3-(1-carboxyvinyl)-D-glucosamine + NADH + H+ (R03191, EC 1.3.1.98). Catalysed by UDP-N-acetylmuramate dehydrogenase: CVS48_00470.
* UDP-N-acetylmuramate => UDP-N-acetylmuramoyl-L-alanine. ATP + UDP-N-acetylmuramate + L-Alanine <=> ADP + Orthophosphate + UDP-N-acetylmuramoyl-L-alanine (R03193, EC 6.3.2.8). Catalysed by UDP-N-acetylmuramate--alanine ligase: CVS48_02465.
* UDP-N-acetylmuramoyl-L-alanine => UDP-N-acetylmuramoyl-L-alanyl-D-glutamate. ATP + UDP-N-acetylmuramoyl-L-alanine + D-Glutamate <=> ADP + Orthophosphate + UDP-N-acetylmuramoyl-L-alanyl-D-glutamate (R02783, EC 6.3.2.9). Catalysed by UDP-N-acetylmuramoylalanine--D-glutamate ligase: CVS48_02480.
* UDPMurNAc(oyl-L-Ala-D-gamma-Glu-L-Lys-D-Ala-D-Ala) + di-trans,poly-cis-Undecaprenyl phosphate => MurAc(oyl-L-Ala-D-gamma-Glu-L-Lys-D-Ala-D-Ala)-diphospho-undecaprenol. UDPMurNAc(oyl-L-Ala-D-gamma-Glu-L-Lys-D-Ala-D-Ala) + di-trans,poly-cis-Undecaprenyl phosphate <=> UMP + MurAc(oyl-L-Ala-D-gamma-Glu-L-Lys-D-Ala-D-Ala)-diphospho-undecaprenol (R05629, EC 2.7.8.13). Catalysed by phospho-N-acetylmuramoyl-pentapeptide-transferase: CVS48_02485.
* MurAc(oyl-L-Ala-D-gamma-Glu-L-Lys-D-Ala-D-Ala)-diphospho-undecaprenol => Undecaprenyl-diphospho-N-acetylmuramoyl-(N-acetylglucosamine)-L-alanyl-gamma-D-glutamyl-L-lysyl-D-alanyl-D-alanine. MurAc(oyl-L-Ala-D-gamma-Glu-L-Lys-D-Ala-D-Ala)-diphospho-undecaprenol + UDP-N-acetyl-alpha-D-glucosamine <=> Undecaprenyl-diphospho-N-acetylmuramoyl-(N-acetylglucosamine)-L-alanyl-gamma-D-glutamyl-L-lysyl-D-alanyl-D-alanine + UDP (R05662, EC 2.4.1.227). Catalysed by UDP-N-acetylglucosamine--N-acetylmuramyl-(pentapeptide) pyrophosphoryl-undecaprenol N-acetylglucosamine transferase: murG (CVS48_02470).
* UDP-N-acetylmuramoyl-L-alanyl-D-glutamate => UDP-N-acetylmuramoyl-L-alanyl-gamma-D-glutamyl-meso-2,6-diaminopimelate. ATP + UDP-N-acetylmuramoyl-L-alanyl-D-glutamate + meso-2,6-Diaminoheptanedioate <=> ADP + Orthophosphate + UDP-N-acetylmuramoyl-L-alanyl-gamma-D-glutamyl-meso-2,6-diaminopimelate (R02788, EC 6.3.2.13). Catalysed by MurE/MurF fusion protein: CVS48_02490.
* UDP-N-acetylmuramoyl-L-alanyl-gamma-D-glutamyl-meso-2,6-diaminopimelate + D-Alanyl-D-alanine => UDP-N-acetylmuramoyl-L-alanyl-D-glutamyl-6-carboxy-L-lysyl-D-alanyl-D-alanine. ATP + UDP-N-acetylmuramoyl-L-alanyl-gamma-D-glutamyl-meso-2,6-diaminopimelate + D-Alanyl-D-alanine <=> ADP + Orthophosphate + UDP-N-acetylmuramoyl-L-alanyl-D-glutamyl-6-carboxy-L-lysyl-D-alanyl-D-alanine (R04617, EC 6.3.2.10). Catalysed by MurE/MurF fusion protein: CVS48_02490.
* UDP-N-acetylmuramoyl-L-alanyl-D-glutamyl-6-carboxy-L-lysyl-D-alanyl-D-alanine + di-trans,poly-cis-Undecaprenyl phosphate => Undecaprenyl-diphospho-N-acetylmuramoyl-L-alanyl-D-glutamyl-meso-2,6-diaminopimeloyl-D-alanyl-D-alanine. UDP-N-acetylmuramoyl-L-alanyl-D-glutamyl-6-carboxy-L-lysyl-D-alanyl-D-alanine + di-trans,poly-cis-Undecaprenyl phosphate <=> UMP + Undecaprenyl-diphospho-N-acetylmuramoyl-L-alanyl-D-glutamyl-meso-2,6-diaminopimeloyl-D-alanyl-D-alanine (R05630, EC 2.7.8.13). Catalysed by phospho-N-acetylmuramoyl-pentapeptide-transferase: CVS48_02485.
* Undecaprenyl-diphospho-N-acetylmuramoyl-L-alanyl-D-glutamyl-meso-2,6-diaminopimeloyl-D-alanyl-D-alanine => Undecaprenyl-diphospho-N-acetylmuramoyl-(N-acetylglucosamine)-L-alanyl-D-glutamyl-meso-2,6-diaminopimeloyl-D-alanyl-D-alanine. Undecaprenyl-diphospho-N-acetylmuramoyl-L-alanyl-D-glutamyl-meso-2,6-diaminopimeloyl-D-alanyl-D-alanine + UDP-N-acetyl-alpha-D-glucosamine <=> Undecaprenyl-diphospho-N-acetylmuramoyl-(N-acetylglucosamine)-L-alanyl-D-glutamyl-meso-2,6-diaminopimeloyl-D-alanyl-D-alanine + UDP (R05032, EC 2.4.1.227). Catalysed by UDP-N-acetylglucosamine--N-acetylmuramyl-(pentapeptide) pyrophosphoryl-undecaprenol N-acetylglucosamine transferase: murG.
* UDP-N-acetyl-3-(1-carboxyvinyl)-D-glucosamine => UDP-N-acetylmuramate. UDP-N-acetylmuramate + NADP+ <=> UDP-N-acetyl-3-(1-carboxyvinyl)-D-glucosamine + NADPH + H+ (R03192, EC 1.3.1.98). Catalysed by UDP-N-acetylmuramate dehydrogenase: CVS48_00470.
* D-Alanine <=> D-Alanyl-D-alanine. ATP + 2 D-Alanine <=> ADP + Orthophosphate + D-Alanyl-D-alanine (R01150, EC 6.3.2.4). Catalysed by D-alanine-D-alanine ligase: CVS48_02460.
* trans,trans-Farnesyl diphosphate => di-trans,poly-cis-Undecaprenyl diphosphate. trans,trans-Farnesyl diphosphate + 8 Isopentenyl diphosphate <=> di-trans,poly-cis-Undecaprenyl diphosphate + 8 Diphosphate (R06447, EC 2.5.1.31). Catalysed by undecaprenyl diphosphate synthase: uppS (CVS48_17140).
* di-trans,poly-cis-Undecaprenyl diphosphate => di-trans,poly-cis-Undecaprenyl phosphate. di-trans,poly-cis-Undecaprenyl diphosphate + H2O <=> di-trans,poly-cis-Undecaprenyl phosphate + Orthophosphate (R05627, EC 3.6.1.27). Catalysed by undecaprenyl-diphosphatase: CVS48_24075; undecaprenyl-diphosphatase: CVS48_12615.

## Other genes on the map
* CVS48_03250: monofunctional biosynthetic peptidoglycan transglycosylase [K03814; EC 2.4.99.28]
* CVS48_06755: penicillin-binding protein [K05366; EC 2.4.99.28, 3.4.16.4]
* CVS48_15355: penicillin-binding protein [K05366; EC 2.4.99.28, 3.4.16.4]
* pbpC (CVS48_22405): penicillin-binding protein 1C [K05367; EC 2.4.99.28]
* ftsW (CVS48_02475): putative lipid II flippase FtsW [K03588; EC 2.4.99.28]
* CVS48_07650: rod shape-determining protein RodA [K05837; EC 2.4.99.28]
* mrdA (CVS48_07645): penicillin-binding protein 2 [K05515; EC 3.4.16.4]
* CVS48_02495: cell division protein [K03587; EC 3.4.16.4]
* CVS48_07195: peptidase [K07258; EC 3.4.16.4]
* CVS48_25975: peptidase [K07258; EC 3.4.16.4]
* dacB (CVS48_13020): D-alanyl-D-alanine carboxypeptidase/D-alanyl-D-alanine-endopeptidase [K07259; EC 3.4.16.4, 3.4.21.-]
